# Protein biosynthesis > organelle translation machineries > mitochondrial ribosome > large subunit proteome > mtRPL7/L12 component

Organism: Cyanidioschyzon merolae
Source: MapMan bin assignment (Mercator4 X4, Ensembl Plants 39)

Genes assigned to this bin (1):
- CYME_CMR179C (mitochondrial ribosomal protein L12 precursor)

Identifier: 17.6.1.1.8
Parent bin: Protein biosynthesis > organelle translation machineries > mitochondrial ribosome > large subunit proteome
